External stimuli response > carbon dioxide
Arabidopsis thaliana, MapMan bin assignment (PLAZA 5.0)

Identifier: 26.2
Parent bin: External stimuli response
Child terms with annotated genes: External stimuli response > carbon dioxide > sensing and signalling (4)

External stimuli response > carbon dioxide > sensing and signalling (4):
- AT3G01490 (Protein kinase superfamily protein)
- AT4G22790 (MATE efflux family protein)
- HT1 (Protein kinase superfamily protein)
- OST1 (Protein kinase superfamily protein)
